MapMan bin: Protein homeostasis > ubiquitin-proteasome system > N-degron pathways > Pro/N-degron pathway
Species: Zostera marina
Database: MapMan bin assignment (PLAZA 5.0)
Identifier: 19.2.1.3
Parent bin: Protein homeostasis > ubiquitin-proteasome system > N-degron pathways
Child terms with annotated genes: Protein homeostasis > ubiquitin-proteasome system > N-degron pathways > Pro/N-degron pathway > GID ubiquitination complex (10)

Protein homeostasis > ubiquitin-proteasome system > N-degron pathways > Pro/N-degron pathway > GID ubiquitination complex (10):
Zosma01g09750, Zosma02g04470, Zosma02g19560, Zosma03g11780, Zosma03g17810, Zosma04g24490, Zosma05g05260, Zosma05g27180, Zosma06g11670, Zosma06g15510
